# PS > calvin cycle > FBPase

Organism: Eucalyptus grandis
Source: MapMan bin assignment (MapMan 3, Phytozome 201)

Genes assigned to this bin (3):
- LOC104419879 (fructose-1,6-bisphosphatase, chloroplastic)
- LOC104449602 (fructose-1,6-bisphosphatase, cytosolic)
- LOC104433100 (fructose-1,6-bisphosphatase, chloroplastic)

Identifier: 1.3.7
Parent bin: PS > calvin cycle
